One subsystem of Path2Models BMID000000141923, a genome-scale metabolic model of Wolbachia sp. subsp. Drosophila simulans (strain wRi): 5 reactions and 5 genes.
The model assigns no subsystems; reactions are grouped by the KEGG pathway of their KEGG reaction, so a group may be only a fragment of its pathway. Arrows are two-way because the pipeline did not curate directions.

- H(+) + NADH(2-) + (2E)-Octadecenoyl-[acp] <-> Octadecanoyl-[acyl-carrier protein] + NAD(+) in the intracellular. R07765 (EC 1.3.1.93), encoded by WRi_001670 or WRi_011450. KEGG R07765.
- H2O + (2E)-Octadecenoyl-[acp] <-> 3-Hydroxyoctadecanoyl-[acp] in the intracellular. R07764 (EC 4.2.1.134), encoded by WRi_011170. KEGG R07764.
- H(+) + 3-Oxostearoyl-[acp] + NADPH <-> 3-Hydroxyoctadecanoyl-[acp] + NADP(+) in the intracellular. R07763 (EC 1.1.1.100), encoded by WRi_004870. KEGG R07763.
- H(+) + 3-oxooctadecanoyl-CoA(4-) + NADPH <-> 3-hydroxyoctadecanoyl-CoA(4-) + NADP(+) in the intracellular. R07759 (EC 1.1.1.-, 1.1.1.211, 1.1.1.330), encoded by WRi_004870. KEGG R07759.
- CO(2) + 3-Oxostearoyl-[acp] + holo-[acyl-carrier protein] <-> carboxyacetyl-[acyl-carrier protein] + palmitoyl-[acyl-carrier protein] in the intracellular. R07762 (EC 2.3.1.179, 2.3.1.199, 2.3.1.41), encoded by WRi_011670. KEGG R07762.

Subsystem: Biosynthesis of unsaturated fatty acids